MapMan bin: Coenzyme metabolism > S-adenosyl methionine (SAM) cycle > S-adenosyl homocysteine hydrolase (SAHH)
Species: Glycine max
Database: MapMan bin assignment (MapMan store resource 533)
Identifier: 7.3.2
Parent bin: Coenzyme metabolism > S-adenosyl methionine (SAM) cycle

Genes assigned to this bin (3):
- LOC100786939 (adenosylhomocysteinase)
- LOC100787210 (adenosylhomocysteinase)
- LOC100815953 (adenosylhomocysteinase-like)
